A KEGG organism pathway
Organism: Enhydra lutris kenyoni (northern sea otter) (Eukaryotes > Animals > Mammals > Carnivora)
The steps and any description are KEGG's general ones. This genome's genes are matched to them by orthology.

## Interactions and regulation (reference wiring, genes placed by orthology)
Key: -> activation, -| inhibition, => induced expression, =| repressed expression, --- binding, -+- dissociation, ..> indirect effect, -/- lost interaction, ... state change.
111151233 [CACNA1G]/111156013 [CACNA1H]/111157525 [CACNA1I] is linked to 111148061 [TRPC1]/111158553 [TRPC4]/111160972 [TRPC5] (relation type not given)
111145857 [GABBR]/111162572 [GABBR] is linked to KCNJ11 group (KCNJ11, KCNJ3, KCNJ6, KCNJ9, KCNJ5) (relation type not given)
Estradiol-17beta is linked to KISS1 (relation type not given)
KISS1 is linked to 111161777 [KISS1R] (relation type not given)
111161777 [KISS1R] is linked to 111153498 [GNAQ]/111161857 [GNA11], 111143470 [PIK3R1_2_3] group (111143470 [PIK3R1_2_3], 111143790 [PIK3R1_2_3], 111155224 [PIK3R1_2_3], 111147545 [PIK3CA_B_D], 111154641 [PIK3CA_B_D], 111155003 [PIK3CA_B_D]) and 111159444 [ARRB]/111161165 [ARRB] (relation type not given)
111153498 [GNAQ]/111161857 [GNA11] is linked to 111141432 [PLCB] group (111141432 [PLCB], 111141620 [PLCB], 111150005 [PLCB], 111162302 [PLCB]) (relation type not given)
111141432 [PLCB] group is linked to Diacylglycerol and D-myo-Inositol 1,4,5-trisphosphate (relation type not given)
Diacylglycerol is linked to 111158087 [PRKCA]/111162208 [PRKCB]/111139613 [PRKCG], 111148061 [TRPC1]/111158553 [TRPC4]/111160972 [TRPC5] and KCNJ11 group (relation type not given)
111158087 [PRKCA]/111162208 [PRKCB]/111139613 [PRKCG] is linked to 111140316 [HRAS]/111159984 [KRAS]/111143238 [NRAS] and 111144202 [KCNN1] group (111144202 [KCNN1], 111158908 [KCNN2], 111138935 [KCNN3], 111139532 [KCNN4]) (relation type not given)
111140316 [HRAS]/111159984 [KRAS]/111143238 [NRAS] is linked to 111144322 [RAF1] (relation type not given)
111144322 [RAF1] is linked to 111153158 [MAP2K1]/111161815 [MAP2K2] (relation type not given)
111153158 [MAP2K1]/111161815 [MAP2K2] is linked to 111142759 [ERK]/111162236 [ERK] (relation type not given)
111142759 [ERK]/111162236 [ERK] is linked to 111141890 [GNRH]/111152669 [GNRH] (relation type not given)
D-myo-Inositol 1,4,5-trisphosphate is linked to ITPR1/ITPR2/ITPR3 (relation type not given)
ITPR1/ITPR2/ITPR3 is linked to Calcium cation (relation type not given)
Calcium cation is linked to 111158087 [PRKCA]/111162208 [PRKCB]/111139613 [PRKCG] (relation type not given)
111159444 [ARRB]/111161165 [ARRB] is linked to 111142759 [ERK]/111162236 [ERK] (relation type not given)
111143470 [PIK3R1_2_3] group is linked to 111148765 [AKT]/111150885 [AKT]/111161374 [AKT] (relation type not given)
111148765 [AKT]/111150885 [AKT]/111161374 [AKT] is linked to 111141890 [GNRH]/111152669 [GNRH] (relation type not given)
Testosterone is linked to KISS1 (relation type not given)
Estradiol-17beta is linked to 111162581 [ESR2] and GPER1 (relation type not given)
111162581 [ESR2] is linked to 111151233 [CACNA1G], 111156013 [CACNA1H] and 111157525 [CACNA1I] (relation type not given)

## Genes
111147545: phosphatidylinositol 4,5-bisphosphate 3-kinase catalytic subunit alpha isoform [K00922; EC 2.7.1.153]
111154641: phosphatidylinositol 4,5-bisphosphate 3-kinase catalytic subunit delta isoform isoform X1 [K00922; EC 2.7.1.153]
111155003: LOW QUALITY PROTEIN: phosphatidylinositol 4,5-bisphosphate 3-kinase catalytic subunit beta isoform [K00922; EC 2.7.1.153]
111143470: phosphoinositide-3-kinase regulatory subunit alpha/beta/delta [K02649]
111143790: phosphoinositide-3-kinase regulatory subunit alpha/beta/delta [K02649]
111155224: phosphoinositide-3-kinase regulatory subunit alpha/beta/delta [K02649]
111158087: protein kinase C alpha type isoform X1 [K02677; EC 2.7.11.13]
111140316: GTPase HRas isoform X1 [K02833]
GPER1 (111145647): G-protein coupled estrogen receptor 1 [K04246]
111144322: RAF proto-oncogene serine/threonine-protein kinase isoform X1 [K04366; EC 2.7.11.1]
111153158: dual specificity mitogen-activated protein kinase kinase 1 [K04368; EC 2.7.12.2]
111161815: dual specificity mitogen-activated protein kinase kinase 2 [K04369; EC 2.7.12.2]
111142759: mitogen-activated protein kinase 1 [K04371; EC 2.7.11.24]
111162236: LOW QUALITY PROTEIN: mitogen-activated protein kinase 3 [K04371; EC 2.7.11.24]
111159444: beta-arrestin [K04439]
111161165: beta-arrestin [K04439]
111148765: RAC-alpha serine/threonine-protein kinase isoform X1 [K04456; EC 2.7.11.1]
111150885: RAC-gamma serine/threonine-protein kinase isoform X1 [K04456; EC 2.7.11.1]
111161374: RAC-beta serine/threonine-protein kinase [K04456; EC 2.7.11.1]
111145857: gamma-aminobutyric acid type B receptor [K04615]
111162572: gamma-aminobutyric acid type B receptor [K04615]
111153498: guanine nucleotide-binding protein G(q) subunit alpha [K04634]
111161857: guanine nucleotide-binding protein subunit alpha-11 [K04635]
111159674: voltage-dependent calcium channel L type alpha-1C [K04850]
111143738: voltage-dependent calcium channel L type alpha-1D [K04851]
111150407: voltage-dependent calcium channel L type alpha-1F [K04853]
111151233: voltage-dependent calcium channel T type alpha-1G [K04854]
111156013: voltage-dependent calcium channel T type alpha-1H [K04855]
111157525: voltage-dependent calcium channel T type alpha-1I [K04856]
111150995: voltage-dependent calcium channel L type alpha-1S [K04857]
111144202: potassium intermediate/small conductance calcium-activated channel subfamily N member 1 [K04942]
111158908: potassium intermediate/small conductance calcium-activated channel subfamily N member 2 [K04943]
111138935: potassium intermediate/small conductance calcium-activated channel subfamily N member 3 [K04944]
111139532: potassium intermediate/small conductance calcium-activated channel subfamily N member 4 [K04945]
111141179: hyperpolarization activated cyclic nucleotide-gated potassium channel 1 [K04954]
111138975: hyperpolarization activated cyclic nucleotide-gated potassium channel 3 [K04956]
ITPR1 (111144005): inositol 1,4,5-triphosphate receptor type 1 [K04958]
ITPR2 (111159979): inositol 1,4,5-triphosphate receptor type 2 [K04959]
ITPR3 (111152507): inositol 1,4,5-triphosphate receptor type 3 [K04960]
111148061: short transient receptor potential channel 1 isoform X1 [K04964]
111158553: transient receptor potential cation channel subfamily C member 4 [K04967]
111160972: transient receptor potential cation channel subfamily C member 5 [K04968]
KCNJ3 (111143157): G protein-activated inward rectifier potassium channel 1 [K04997]
KCNJ5 (111153936): G protein-activated inward rectifier potassium channel 4 [K04999]
KCNJ6 (111155756): G protein-activated inward rectifier potassium channel 2 [K05000]
KCNJ9 (111139030): G protein-activated inward rectifier potassium channel 3 [K05002]
KCNJ11 (111150073): ATP-sensitive inward rectifier potassium channel 11 [K05004]
111141890: progonadoliberin-2 [K05252]
111152669: progonadoliberin-1 [K05252]
111141432: 1-phosphatidylinositol 4,5-bisphosphate phosphodiesterase beta-1 [K05858; EC 3.1.4.11]
111141620: 1-phosphatidylinositol 4,5-bisphosphate phosphodiesterase beta-4 isoform X1 [K05858; EC 3.1.4.11]
111150005: 1-phosphatidylinositol 4,5-bisphosphate phosphodiesterase beta-3 isoform X1 [K05858; EC 3.1.4.11]
111162302: 1-phosphatidylinositol 4,5-bisphosphate phosphodiesterase beta-2 isoform X1 [K05858; EC 3.1.4.11]
111155535: secreted phosphoprotein 1 [K06250]
111159984: GTPase KRas isoform X1 [K07827]
111143238: GTPase NRas [K07828]
111161777: KISS1 receptor [K08374]
LHB (111160757): lutropin subunit beta [K08521]
111158799: glycoprotein hormones alpha chain [K08522]
111162581: estrogen receptor beta isoform X1 [K08551]
111162208: protein kinase C beta type isoform X1 [K19662; EC 2.7.11.13]
111139613: protein kinase C gamma type [K19663; EC 2.7.11.13]
KISS1 (111150938): metastasis-suppressor KiSS-1 [K23140]

Name of this pathway: GnRH secretion - Enhydra lutris kenyoni (northern sea otter)
KEGG pathway elk04929
Class: Organismal Systems > Endocrine system
